Ketone body metabolism

Organism: Drosophila melanogaster
Source: Reactome R-DME-74182; GO: obsolete ketone body metabolic process (GO:1902224)

Inferred computationally, by protein orthology, from the curated human pathway; names of forms and residue numbers follow that pathway's proteins.

Parent pathway: Metabolism of lipids
Sub-pathways:
- Synthesis of Ketone Bodies
- Ketone body catabolism

PMID: 21479626

Participating genes (sub-pathways included) (6): Acat1, CG6432, Hmgcl, Hmgs, SCOT, sro